# Protein modification > protein folding > nascent polypeptide chaperone (TF)

Organism: Oryza brachyantha
Source: MapMan bin assignment (PLAZA 5.0)

Genes assigned to this bin (1):
- LOC102700807 (trigger factor-like protein TIG, Chloroplastic)

Identifier: 18.13.3
Parent bin: Protein modification > protein folding
